Organism: Ceratophyllum demersum
Source: MapMan bin assignment (PLAZA 5.0)

Genes assigned to this bin (1):
- CDE01G0132

MapMan bin: Cell cycle organisation > mitosis and meiosis > meiotic recombination > meiotic crossover > class II interference-insensitive crossover pathway > MUS81-dependent pathway > MUS81-EME1 Holliday junction cleavage heterodimer > component MUS81
Identifier: 13.3.5.5.2.1.1.1
Parent bin: Cell cycle organisation > mitosis and meiosis > meiotic recombination > meiotic crossover > class II interference-insensitive crossover pathway > MUS81-dependent pathway > MUS81-EME1 Holliday junction cleavage heterodimer
